# IL21
Organism: Homo sapiens
Evidence: text mining, prediction, high-throughput screens or automatic expansion of pathway diagrams; not curated as such by hand
Identifier: Q9HBE4
Protein name: Interleukin-21

Text-mined or predicted regulation:
BCL6 (B-cell lymphoma 6 protein) induces transcription of IL21 [ExTRI; PMID 24550509]
BMAL2 (Basic helix-loop-helix ARNT-like protein 2) induces transcription of IL21 [ExTRI; PMID 24520124]
EOMES (Eomesodermin homolog) induces transcription of IL21 [ExTRI; PMID 16951332]
RUNX1 (Runt-related transcription factor 1) regulates transcription of IL21 [PAZAR, DoRothEA confidence D; PMID 20019798]
SSRP1 (FACT complex subunit SSRP1) induces transcription of IL21 [ExTRI; PMID 18209077]
STAT5A (Signal transducer and activator of transcription 5A) induces transcription of IL21 [ExTRI; PMID 18296629]
THAP9 (DNA transposase THAP9) induces transcription of IL21 [ExTRI; PMID 24550509]
Transcription factors without a cited paper, each regulates transcription of IL21: CTCF, ETS1, FOS, GATA2, GATA3, MITF, TAL1, TP53 [PAZAR, DoRothEA confidence D]; FOXA1 [JASPAR, PAZAR, DoRothEA confidence C]